A KEGG organism pathway
Organism: Paramuribaculum intestinale (Prokaryotes > Bacteria > Bacteroidota > Paramuribaculum)
Derived from the reference map by orthology, which does not show that the pathway is active here.
Only part of this genome's gene assignments is listed here.

[Reaction sequence 1]
1. 3-Phospho-D-glycerate <=> 3-Phosphonooxypyruvate. 3-Phospho-D-glycerate + NAD+ <=> 3-Phosphonooxypyruvate + NADH + H+ (R01513, EC 1.1.1.95). Catalysed by D-3-phosphoglycerate dehydrogenase / 2-oxoglutarate reductase: NF347_06925.
2. 3-Phosphonooxypyruvate <=> O-Phospho-L-serine. O-Phospho-L-serine + 2-Oxoglutarate <=> 3-Phosphonooxypyruvate + L-Glutamate (R04173, EC 2.6.1.52). Catalysed by phosphoserine aminotransferase: serC (NF347_06930).
3. O-Phospho-L-serine => L-Serine. O-Phospho-L-serine + H2O <=> L-Serine + Orthophosphate (R00582, EC 3.1.3.3). Catalysed by phosphoserine phosphatase: serB (NF347_06885).

[Reaction sequence 2]
1. Glycine + Lipoylprotein <=> [Protein]-S8-aminomethyldihydrolipoyllysine + CO2 (R03425, EC 1.4.4.2). Catalysed by glycine cleavage system P protein (glycine dehydrogenase) subunit 1: gcvPA (NF347_08420); glycine cleavage system P protein (glycine dehydrogenase) subunit 2: gcvPB (NF347_08415).
2. [Protein]-S8-aminomethyldihydrolipoyllysine + Tetrahydrofolate <=> Dihydrolipoylprotein + 5,10-Methylenetetrahydrofolate + Ammonia (R04125, EC 2.1.2.10). Catalysed by glycine cleavage system T protein (aminomethyltransferase): gcvT (NF347_08430).
3. Dihydrolipoylprotein => Lipoylprotein. Dihydrolipoylprotein + NAD+ <=> Lipoylprotein + NADH + H+ (R03815, EC 1.8.1.4). Catalysed by dihydrolipoyl dehydrogenase: lpdA (NF347_08410).
4. From the substrate of step 2: Glycine + Tetrahydrofolate => Ammonia + 5,10-Methylenetetrahydrofolate. Glycine + Tetrahydrofolate + NAD+ <=> 5,10-Methylenetetrahydrofolate + Ammonia + CO2 + NADH + H+ (R01221, EC 1.4.1.27). Catalysed by glycine cleavage system P protein (glycine dehydrogenase) subunit 1: gcvPA; glycine cleavage system P protein (glycine dehydrogenase) subunit 2: gcvPB; dihydrolipoyl dehydrogenase: lpdA; glycine cleavage system T protein (aminomethyltransferase): gcvT; glycine cleavage system H protein: gcvH (NF347_08425).

[Reaction sequence 3 (genes listed for only part of it)]
1. L-Aspartate => 4-Phospho-L-aspartate. ATP + L-Aspartate <=> ADP + 4-Phospho-L-aspartate (R00480, EC 2.7.2.4). Catalysed by aspartate kinase: NF347_05565; bifunctional aspartokinase / homoserine dehydrogenase 1: thrA (NF347_05370).
2. 4-Phospho-L-aspartate => L-Aspartate 4-semialdehyde. L-Aspartate 4-semialdehyde + Orthophosphate + NADP+ <=> 4-Phospho-L-aspartate + NADPH + H+ (R02291, EC 1.2.1.11). Catalysed by aspartate-semialdehyde dehydrogenase: NF347_12625.
3. L-Aspartate 4-semialdehyde <=> L-Homoserine. L-Homoserine + NAD+ <=> L-Aspartate 4-semialdehyde + NADH + H+ (R01773, EC 1.1.1.3). Catalysed by bifunctional aspartokinase / homoserine dehydrogenase 1: thrA. Alternatively: L-Homoserine + NADP+ <=> L-Aspartate 4-semialdehyde + NADPH + H+ (R01775, EC 1.1.1.3). Catalysed by bifunctional aspartokinase / homoserine dehydrogenase 1: thrA.
4. L-Homoserine => O-Phospho-L-homoserine. Reaction R01771.
5. O-Phospho-L-homoserine => L-Threonine. Reaction R01466.

[Further reactions]
  Glycine <=> L-Serine. 5,10-Methylenetetrahydrofolate + Glycine + H2O <=> Tetrahydrofolate + L-Serine (R00945, EC 2.1.2.1). Catalysed by glycine hydroxymethyltransferase: NF347_04560.
  L-Serine => Pyruvate. L-Serine <=> Pyruvate + Ammonia (R00220, EC 4.3.1.17, 4.3.1.19). Catalysed by L-serine dehydratase: NF347_09580; threonine dehydratase: ilvA (NF347_03630).
  L-Threonine => 2-Oxobutanoate. L-Threonine <=> 2-Oxobutanoate + Ammonia (R00996, EC 4.3.1.19). Catalysed by threonine dehydratase: ilvA.
  L-Serine => Phosphatidylserine. CDP-diacylglycerol + L-Serine <=> CMP + Phosphatidylserine (R01800, EC 2.7.8.8). Catalysed by CDP-diacylglycerol---serine O-phosphatidyltransferase: pssA (NF347_01280).
  L-Serine => L-Tryptophan. L-Serine + Indoleglycerol phosphate <=> L-Tryptophan + D-Glyceraldehyde 3-phosphate + H2O (R02722, EC 4.2.1.20). Catalysed by tryptophan synthase beta chain: NF347_13160.
  2-Phospho-D-glycerate <=> 3-Phospho-D-glycerate (R01518, EC 5.4.2.11, 5.4.2.12). Catalysed by 2,3-bisphosphoglycerate-dependent phosphoglycerate mutase: gpmA (NF347_00050); 2,3-bisphosphoglycerate-independent phosphoglycerate mutase: gpmI (NF347_06280); 2,3-bisphosphoglycerate-independent phosphoglycerate mutase: NF347_05365.

Name of this pathway: Glycine, serine and threonine metabolism - Paramuribaculum intestinale
KEGG pathway pii00260
Class: Metabolism > Amino acid metabolism

[Modules complete in this genome]
  Serine biosynthesis, glycerate-3P => serine (M00020)
  Glycine cleavage system (M00621)
